Subunit: MFN2
Organism: Homo sapiens

Predicted complexes listed under this subunit:
MFN2, MFN1 [hu.MAP3]
MFN2, UQCC6 [hu.MAP3]
MFN2, UQCC6, MFN1 [hu.MAP3]
MFN2, UQCC6, MFN1, TMC1 [hu.MAP3]
MFN2, MFN1, TMC1 [hu.MAP2, hu.MAP3]